Dimethylallyl diphosphate biosynthesis in Bradyrhizobium valentinum

Class: Isoprenoid biosynthesis. Proteins placed by automatic annotation (unreviewed entries).

Sub-pathway: dimethylallyl diphosphate from (2E)-4-hydroxy-3-methylbutenyl diphosphate
Step 1 of 1: 4-hydroxy-3-methylbut-2-enyl diphosphate reductase (EC 1.17.7.4). Genes: ispH (CP49_24670, A0A0R3LWB5)
  isopentenyl diphosphate + 2 oxidized [2Fe-2S]-[ferredoxin] + H2O = (2E)-4-hydroxy-3-methylbut-2-enyl diphosphate + 2 reduced [2Fe-2S]-[ferredoxin] + 2 H(+) [RHEA:24488]
  dimethylallyl diphosphate + 2 oxidized [2Fe-2S]-[ferredoxin] + H2O = (2E)-4-hydroxy-3-methylbut-2-enyl diphosphate + 2 reduced [2Fe-2S]-[ferredoxin] + 2 H(+) [RHEA:24825]
Step 1 of 1: 4-hydroxy-3-methylbut-2-enyl diphosphate reductase (EC 1.17.7.4). Genes: ispH (CP49_31795, A0A0R3KQS6)
  dimethylallyl diphosphate + 2 oxidized [2Fe-2S]-[ferredoxin] + H2O = (2E)-4-hydroxy-3-methylbut-2-enyl diphosphate + 2 reduced [2Fe-2S]-[ferredoxin] + 2 H(+) [RHEA:24825]
  isopentenyl diphosphate + 2 oxidized [2Fe-2S]-[ferredoxin] + H2O = (2E)-4-hydroxy-3-methylbut-2-enyl diphosphate + 2 reduced [2Fe-2S]-[ferredoxin] + 2 H(+) [RHEA:24488]
